LPS core biosynthesis in Alkalispirillum mobile

Class: Bacterial outer membrane biogenesis. Proteins placed by automatic annotation (unreviewed entries).

Member: D-glycero-beta-D-manno-heptose 1-phosphate adenylyltransferase (EC 2.7.7.70); D-glycero-beta-D-manno-heptose-7-phosphate kinase (EC 2.7.1.167). Genes: hldE (DFR31_2294, A0A498C1G4)
  D-glycero-beta-D-manno-heptose 1-phosphate + ATP + H(+) = ADP-D-glycero-beta-D-manno-heptose + diphosphate [RHEA:27465]
  D-glycero-beta-D-manno-heptose 7-phosphate + ATP = D-glycero-beta-D-manno-heptose 1,7-bisphosphate + ADP + H(+) [RHEA:27473]
Member: lipid IVA 3-deoxy-D-manno-octulosonic acid transferase (EC 2.4.99.12). Genes: DFR31_2464 (A0A498BTX3)
  lipid IVA (E. coli) + CMP-3-deoxy-beta-D-manno-octulosonate = alpha-Kdo-(2->6)-lipid IVA (E. coli) + CMP + H(+) [RHEA:28066]
Member: 3-deoxy-D-manno-octulosonic acid kinase (EC 2.7.1.166). Genes: kdkA (DFR31_2297, A0A498BSL9)
  an alpha-Kdo-(2->6)-lipid IVA + ATP = a 4-O-phospho-alpha-Kdo-(2->6)-lipid IVA + ADP + H(+) [RHEA:74271]
Other members. Genes: DFR31_2311 (A0A498BVX0)
